Organism: Candidatus Planktophila limnetica. Proteins placed by automatic annotation (unreviewed entries).

Other members. Genes: PHILAsVB114_03580 (A0A249LF30), PHILAsVB114_02515 (A0A249LF85)

Pathway: phospholipid metabolism (lipid metabolism) in Candidatus Planktophila limnetica.
